Carbohydrate-active enzymes of one genome, by CAZy family (locus or protein name [GenBank protein]).
Glycoside Hydrolases (GH) in 2 proteins

GH24 (2): EpBp7_0018 (E) [AEN93735.1]; EpBp7_0255 [AEN93972.1]

Together, these records describe Escherichia phage Bp7.